EMBL GEMs Quasibacillus thermotolerans SGZ 8, a genome-scale metabolic model of Quasibacillus thermotolerans SGZ 8: subsystems with one or two reactions
The model file names no subsystems; reactions are grouped by the subsystem or pathway that their identifiers have in BiGG, VMH, KEGG or MetaCyc, so a group may be only a fragment of its pathway.

Central Metabolism
1. 1,3-propanediol dehydrogenase, EC 1.1.1.202
   H+ + NADH + 3-Hydroxypropanal <=> NAD+ + 1,3-Propanediol  (cytosol)
   Genes: WP_039238117.1 or WP_039238830.1
2. Isobutyryl-CoA mutase, EC 5.4.99.13
   Butanoyl-CoA <=> Isobutyryl-CoA  (cytosol)
   Genes: WP_039235391.1 and WP_046128597.1

Ubiquinone and other terpenoid-quinone biosynthesis
1. 2 succinyl 6 hydroxy 2 4 cyclohexadiene 1 carboxylate synthase, EC 2.2.1.9, 2.5.1.64, 4.1.1.71
   2-Oxoglutarate + H+ + Isochorismate => 2-Succinyl-6-hydroxy-2,4-cyclohexadiene-1-carboxylate + CO2 + Pyruvate  (cytosol)
   Genes: WP_039238771.1

Benzoate degradation
1. 3-oxoadipyl-CoA thiolase, EC 2.3.1.174
   CoA + 3-Oxoadipyl-CoA => Acetyl-CoA + Succinyl-CoA  (cytosol)
   Genes: WP_039229962.1 or WP_039233175.1 or WP_039233962.1

Urea cycle and metabolism of amino groups
1. 4-Aminobutyraldehyde:NAD+ oxidoreductase, EC 1.2.1.3
   4-Aminobutanal + H2O + NADP+ => 4-Aminobutanoate + 2 H+ + NADPH  (cytosol)
   Genes: WP_039237145.1

Aminosugars metabolism
1. Phosphoacetylglucosamine mutase, EC 5.4.2.3
   N-Acetyl-D-glucosamine 6-phosphate <=> N-Acetyl-D-glucosamine 1-phosphate  (cytosol)

Carbohydrate Metabolism
1. Acetolactate decarboxylase, EC 4.1.1.5
   (S)-2-Acetolactate + H+ => CO2 + R Acetoin  (cytosol)

Vitamins & Cofactor Biosynthesis
1. [acyl-carrier-protein] phosphodiesterase, EC 3.1.4.14
   Acyl carrier protein + H2O => Apoprotein + H+ + Pantetheine 4'-phosphate  (cytosol)
   Genes: WP_039238025.1

Vitamins and Cofactor Biosynthesis
1. Acyl Carrier Protein Synthase, EC 3.6.1.-
   CoA + H2O => 2 H+ + Pantetheine 4'-phosphate + Adenosine 3',5'-bisphosphate  (cytosol)
   Genes: WP_039234628.1
2. Phosphopantothenate-cysteine ligase, EC 6.3.2.5
   D-4'-Phosphopantothenate + CTP + L-Cysteine => N-((R)-4-Phosphopantothenoyl)-L-cysteine + CDP + H+ + Phosphate  (cytosol)
   Genes: WP_039232044.1

Propanoate metabolism
1. Acetyl-CoA synthase (propionate), EC 6.2.1.17
   ATP + CoA + Propionate (n-C3:0) => AMP + Propanoyl-CoA + Diphosphate  (cytosol)
   Genes: WP_039234147.1 or WP_039238390.1
2. Propionyl-CoA carboxylase, EC 6.4.1.3
   ATP + Bicarbonate + Propanoyl-CoA => ADP + H+ + (S)-Methylmalonyl-CoA + Phosphate  (cytosol)
   Genes: WP_039232509.1 or WP_039233672.1

Alternate Carbon, Butanediol Metabolism
1. Acetoin dehydrogenase
   CoA + NAD+ + R Acetoin => Acetaldehyde + Acetyl-CoA + H+ + NADH  (cytosol)
   Genes: (WP_039234136.1 and WP_039234139.1 and WP_039234144.1) or (WP_039238525.1 and WP_039238528.1 and WP_039238530.1 and WP_039238532.1)

Purine metabolism (De novo)
1. Phosphoribosylaminoimidazole carboxylase  ATP dependent
   5-amino-1-(5-phospho-D-ribosyl)imidazole + ATP + CO2 + H2O => 5-amino-1-(5-phospho-D-ribosyl)imidazole-4-carboxylate + ADP + 2 H+ + Phosphate  (cytosol)
   Genes: WP_039237456.1 and WP_039237458.1

Stickland Reaction
1. D-alanine transaminase, EC 2.6.1.21
   2-Oxoglutarate + D-Alanine <=> D-Glutamate + Pyruvate  (cytosol)
   Genes: WP_039237255.1

Redox Metabolism
1. Aldehyde dehydrogenase  formaldehyde  NAD, EC 1.2.1.46
   Formaldehyde + H2O + NAD+ => Formate + 2 H+ + NADH  (cytosol)
   Genes: WP_039230943.1 or WP_039233636.1 or WP_039237212.1

Ubiquinone Biosynthesis
1. S-adenosylmethione:2-demthylmenaquinone methyltransferase (menaquinone 8)
   2-Demethylmenaquinone 8 + S-Adenosyl-L-methionine + H+ => S-Adenosyl-L-homocysteine + Menaquinol 8  (cytosol)
   Genes: WP_039235687.1

Glycine, serine and threonine metabolism
1. Betaine-aldehyde dehydrogenase, EC 1.2.1.8
   Betaine aldehyde + H2O + NAD+ => Glycine betaine + 2 H+ + NADH  (cytosol)
   Genes: WP_039237083.1 or WP_099098587.1
2. Glycine-cleavage complex, EC 1.4.4.2
   Glycine + H+ + Lipoylprotein => CO2 + S Aminomethyldihydrolipoylprotein  (cytosol)
   Genes: WP_039233774.1 and WP_039233776.1

Alternate Carbon and Nitrogen source, Amines and Polyamines Metabolism
1. Betaine-aldehyde dehydrogenase, EC 1.2.1.8
   Betaine aldehyde + H2O + NADP+ => Glycine betaine + 2 H+ + NADPH  (cytosol)
   Genes: WP_099098587.1
2. CHOLINE-SULFATASE-RXN, EC 3.1.6.6
   H2O + Choline sulfate => Choline + H+ + Sulfate  (cytosol)
   Genes: WP_039237097.1

Other Amino Acid Metabolism
1. Choline dehydrogenase, EC 1.1.1.1
   Choline + NAD+ => Betaine aldehyde + H+ + NADH  (cytosol)
   Genes: WP_039238117.1
2. D amino acid oxidase, EC 1.4.3.3
   D-Alanine + H2O + O2 => Hydrogen peroxide + Ammonium + Pyruvate  (cytosol)
   Genes: WP_039238692.1

Other function
1. Choline dehydrogenase  FAD dependent, EC 1.1.99.1
   Choline + FAD => Betaine aldehyde + FADH2  (cytosol)
   Genes: WP_039236740.1

Folate biosynthesis
1. Dihydroneopterin aldolase
   Dihydroneopterin => Glycolaldehyde + 2 Amino 4 hydroxy 6 hydroxymethyl 7 8 dihydropteridine  (cytosol)
   Genes: WP_039234676.1
2. Dihydropteroate synthase
   4-Aminobenzoate + 2 Amino 4 hydroxy 6 hydroxymethyl 7 8 dihydropteridine => Dihydropteroate + H2O  (cytosol)
   Genes: WP_039234679.1

Riboflavin metabolism
1. GTP cyclohydrolase II
   GTP + 3 H2O => Formate + 2 H+ + Diphosphate + 2 5 Diamino 6 hydroxy 4 5 phosphoribosylamino pyrimidine  (cytosol)
   Genes: WP_039237308.1
2. Diaminohydroxyphosphoribosylaminopyrimidine deaminase
   H+ + H2O + 2 5 Diamino 6 hydroxy 4 5 phosphoribosylamino pyrimidine => 5-Amino-6-(5'-phosphoribosylamino)uracil + Ammonium  (cytosol)
   Genes: WP_039237305.1

Fructose and mannose metabolism
1. D Fructose 1 phosphate D glyceraldehyde 3 phosphate lyase, EC 4.1.2.13
   D-Fructose 1-phosphate <=> Dihydroxyacetone phosphate + D-Glyceraldehyde  (cytosol)
   Genes: WP_039231181.1

Methane metabolism
1. Formate dehydrogenase, EC 1.2.1.2
   Formate + NAD+ => CO2 + NADH  (cytosol)
   Genes: (WP_039233140.1 and WP_039233145.1) or (WP_039233140.1 and WP_039233188.1) or (WP_039233140.1 and WP_039235739.1)

Energy Metabolism
1. Quinon:iron(III) oxidoreductase
   2 Fe3+ [extracellular space] + Ubiquinol [cytosol] => 2 Fe2+ [extracellular space] + 2 H+ [extracellular space] + Ubiquinone [cytosol]

Respiratory chain
1. FRDO, EC 1.18.1.2
   NADP+ + Reduced ferredoxin <=> H+ + NADPH + Oxidized ferredoxin  (cytosol)

Galactose metabolism
1. Galactose 1 phosphate uridylyltransferase, EC 2.7.7.64
   Alpha-D-Galactose 1-phosphate + H+ + UTP <=> Diphosphate + UDPgalactose  (cytosol)

One carbon pool by folate
1. Glycine cleavage complex, EC 2.1.2.10
   5,6,7,8-Tetrahydrofolate + S Aminomethyldihydrolipoylprotein => 5,10-Methylenetetrahydrofolate + Ammonium + Dihydrolipolprotein  (cytosol)
   Genes: WP_039233779.1 or (WP_039231608.1 and WP_039233779.1)

Putative Transporters
1. D-glucarate transport via proton symport, reversible
   D-Glucarate [extracellular space] + H+ [extracellular space] <=> D-Glucarate [cytosol] + H+ [cytosol]
   Genes: WP_046128777.1
2. 3-phenylpropionate transport via proton symport, reversible
   H+ [extracellular space] + Phenylpropanoate [extracellular space] <=> H+ [cytosol] + Phenylpropanoate [cytosol]
   Genes: WP_046128458.1

Calvin cycle/Pentose phosphate pathway
1. Glyoxalase I; Ni-dependent, EC 4.4.1.5
   (R)-S-Lactoylglutathione <=> Reduced glutathione + Methylglyoxal  (cytosol)
   Genes: WP_039230389.1

Glutathione metabolism
1. Glutathione peridoxase, EC 1.11.1.9
   2 Reduced glutathione + Hydrogen peroxide => Oxidized glutathione + 2 H2O  (cytosol)
   Genes: WP_039230965.1 or WP_082090177.1

Tyrosine metabolism
1. 2-hydroxyhepta-2,4-diene-1,7-dioate isomerase
   2-Hydroxyhepta-2-4-dienedioate <=> 2-Oxohept-3-ene-1,7-dioate  (cytosol)
   Genes: WP_039232843.1 or WP_039232844.1
2. 2-oxo-hept-3-ene-1,7-dioate hydratase, EC 4.2.1.-
   H2O + 2-Oxohept-3-ene-1,7-dioate => 2,4-Dihydroxyhept-2-enedioate  (cytosol)
   Genes: WP_039237202.1

Terpenoid backbone biosynthesis
1. Hydroxymethylglutaryl-CoA lyase, EC 4.1.3.4
   Hydroxymethylglutaryl CoA => Acetoacetate + Acetyl-CoA  (cytosol)
   Genes: WP_039232511.1

Channel-type facilitator
1. Potassium transport out via proton antiport
   Potassium [cytosol] + H+ [extracellular space] => H+ [cytosol] + Potassium [extracellular space]
   Genes: WP_039235124.1 or WP_039235127.1 or WP_039235130.1 or WP_039235133.1 or WP_039235137.1 or WP_039235139.1

Murein Recycling
1. L-alanyl-gamma-L-glutamate peptidase, EC 3.4.13.18
   L-alanine-L-glutamate + H2O => L-Alanine + L-Glutamate  (cytosol)
   Genes: WP_039233669.1

Inositol phosphate metabolism
1. Myo Inositol 1 phosphate synthase, EC 5.5.1.4
   D-Glucose 6-phosphate => 1D-myo-Inositol 1-phosphate  (cytosol)
   Genes: WP_039234589.1

1 2 Propanediol Catabolism
1. Methylmalonate-semialdehyde dehydrogenase (propanol), EC 1.2.1.87
   CoA + NAD+ + Propanal <=> H+ + NADH + Propanoyl-CoA  (cytosol)
   Genes: WP_039235348.1

Nicotinate and nicotinamide metabolism
1. NAPRTase, EC 2.4.2.11
   H+ + Nicotinate + 5-Phospho-alpha-D-ribose 1-diphosphate => Nicotinate D-ribonucleotide + Diphosphate  (cytosol)
   Genes: WP_039231652.1

Purine metabolism
1. Nucleoside diphosphate kinase  ATPIDP, EC 2.7.4.6
   ATP + IDP => ADP + ITP  (cytosol)
   Genes: WP_039237761.1

Other
1. Ammomnium proton dissociation
   H+ + Ammonia <=> Ammonium  (cytosol)
   Genes: none (spontaneous)

NAD Metabolism
1. Nicotinamide ribonucleotide phosphohydrolase, EC 3.1.3.5
   H2O + NMN => Phosphate + N Ribosylnicotinamide C11H15N2O5  (cytosol)
   Genes: WP_039231211.1 or WP_039233221.1
2. Purine nucleoside phosphorylase, EC 2.4.2.1
   Phosphate + N Ribosylnicotinamide C11H15N2O5 <=> H+ + Nicotinamide + Alpha-D-Ribose 1-phosphate  (cytosol)
   Genes: WP_039237712.1 or WP_039237872.1

Biomass and maintenance functions
1. Nucleoside-triphosphatase (ATP), EC 3.6.4.9
   ATP + H2O => ADP + H+ + Phosphate  (cytosol)
   Genes: WP_039232066.1 or WP_039232425.1 or WP_039238299.1
2. ATP maintenance requirement, EC 3.6.1.15, 3.6.1.3, 3.6.1.5
   ATP + H2O => ADP + H+ + Phosphate  (cytosol)
   Genes: none (spontaneous)

Gluconeogenesis
1. Pyruvate dehydrogenase (lipoamide), EC 1.2.4.1
   H+ + Pyruvate + Lipoamide => CO2 + S-Acetyldihydrolipoamide  (cytosol)
2. Pyruvate dehydrogenase (dihydrolipoamide) reversible, EC 2.3.1.12
   CoA + S-Acetyldihydrolipoamide <=> Acetyl-CoA + Dihydrolipoamide  (cytosol)

Respiration
1. Polyphosphate kinase
   ATP + Diphosphate => ADP + Inorganic triphosphate  (cytosol)
   Genes: WP_083965803.1

Raffinose Metabolism
1. Raffinose hydrolyzing enzyme, EC 3.2.1.26
   H2O + Raffinose => D-Fructose + Melibiose  (cytosol)
   Genes: WP_046128692.1

Nucleotides
1. Sulfate adenylyltransferase, EC 2.7.7.4
   ATP + H+ + Sulfate => Adenosine 5'-phosphosulfate + Diphosphate  (cytosol)
   Genes: WP_039237060.1

Glycogen and sucrose metabolism
1. Sucrose phosphate synthase, EC 2.4.1.14
   D-Fructose 6-phosphate + UDPglucose => H+ + Sucrose 6-phosphate + UDP  (cytosol)

Oxidoreduction of electron transfer metabolites
1. Succinyl-coA reductase (NADPH), EC 1.2.1.76
   H+ + NADPH + Succinyl-CoA <=> CoA + NADP+ + Succinic semialdehyde  (cytosol)
   Genes: WP_039231310.1

SUCC transport
1. Succinate transport via ABC system
   ATP [cytosol] + H2O [cytosol] + Succinate [extracellular space] => ADP [cytosol] + H+ [cytosol] + Phosphate [cytosol] + Succinate [cytosol]
   Genes: WP_039235885.1

SUC transport
1. Sucrose transport in via ABC transport
   ATP [cytosol] + H2O [cytosol] + Sucrose [extracellular space] => ADP [cytosol] + H+ [cytosol] + Phosphate [cytosol] + Sucrose [cytosol]

Cofactor and Prosthetic Group Metabolism
1. Hydrogen peroxide reductase (thioredoxin), EC 1.11.1.16
   Hydrogen peroxide + Reduced thioredoxin => 2 H2O + Oxidized thioredoxin  (cytosol)
   Genes: (WP_039231805.1 and WP_039238816.1) or (WP_039237040.1 and WP_039238720.1)

Thiamine metabolism
1. Thiaminase, EC 3.5.99.2
   H2O + Thiamin => 4-Amino-5-hydroxymethyl-2-methylpyrimidine + 4-Methyl-5-(2-hydroxyethyl)-thiazole + H+  (cytosol)
   Genes: WP_039231674.1

Tryptophan metabolism
1. Tryptophan transaminase, EC 2.6.1.27
   2-Oxoglutarate + L-Tryptophan <=> L-Glutamate + Indolepyruvate  (cytosol)
   Genes: WP_039233995.1 or WP_039235257.1 or WP_039235302.1

Aminosugar metabolism
1. UDP-N-acetyl-D-glucosamine 2-epimerase (Hydrolysis), EC 5.1.3.7
   H2O + UDP-N-acetyl-D-glucosamine => N-Acetyl-D-mannosamine + H+ + UDP  (cytosol)
   Genes: WP_039232967.1